Murein Recycling in Nocardia crassostreae NBRC 100342
Subsystem of EMBL GEMs Nocardia crassostreae NBRC 100342, a genome-scale metabolic model of Nocardia crassostreae NBRC 100342. It holds 3 reactions and 1 gene.
The model file names no subsystems; reactions are grouped by the subsystem or pathway that their identifiers have in BiGG, VMH, KEGG or MetaCyc, so a group may be only a fragment of its pathway.

- H2O + Two disacharide linked murein units, tetrapeptide corsslinked tetrapeptide (A2pm->D-ala) (middle of chain) → Two linked disacharide tetrapeptide murein units (uncrosslinked, middle of chain) in the periplasm. Murein D,D-endopeptidase (murein4px4p) (periplasm), encoded by WP_067531530.1.
- Two linked disacharide tetrapeptide murein units (uncrosslinked, middle of chain) → 2 N-Acetyl-D-glucosamine(anhydrous)N-Acetylmuramyl-tetrapeptide in the periplasm. Murein lytic transglycosylase (murein4p4p) (periplasm), no gene assigned.
- N-Acetyl-D-glucosamine(anhydrous)N-Acetylmuramyl-tetrapeptide + H2O → L-alanine-D-glutamate-meso-2,6-diaminoheptanedioate-D-alanine + N-Acetyl-D-glucosamine(anhydrous)N-Acetylmuramic acid in the periplasm. N-Acetyl-D-glucosamine(anhydrous)N-Acetylmuramyl-tetrapeptide amidase (periplasm), no gene assigned.